Pathway: Protein processing in endoplasmic reticulum - Plasmodium berghei
KEGG pathway pbe04141
Organism: Plasmodium berghei (Eukaryotes > Protists > Alveolates > Apicomplexans)
Genes are placed on KEGG's reference pathway by orthology. The organism may not use every step.
Class: Genetic Information Processing > Folding, sorting and degradation

The endoplasmic reticulum (ER) is a subcellular organelle where proteins are folded with the help of lumenal chaperones. Newly synthesized peptides enter the ER via the sec61 pore and are glycosylated. Correctly folded proteins are packaged into transport vesicles that shuttle them to the Golgi complex. Misfolded proteins are retained within the ER lumen in complex with molecular chaperones. Proteins that are terminally misfolded bind to BiP and are directed toward degradation through the proteasome in a process called ER-associated degradation (ERAD). Accumulation of misfolded proteins in the ER causes ER stress and activates a signaling pathway called the unfolded protein response (UPR). In certain severe situations, however, the protective mechanisms activated by the UPR are not sufficient to restore normal ER function and cells die by apoptosis.

[Interactions and regulation (reference wiring, genes placed by orthology)]
- PBANKA_1445400/PBANKA_0311000 binds PBANKA_0708000/PBANKA_1137200 and PBANKA_0718800.
- PBANKA_0924300 activates PBANKA_0702800/PBANKA_0914300.
- PBANKA_1222400 binds PBANKA_1118600.
- PBANKA_1107300 binds PBANKA_1118600 and PBANKA_0817500/PBANKA_1024700/PBANKA_1239600.

[Genes]
- PBANKA_1359000 (55151946): protein transport protein SEC61 subunit alpha, putative [K10956]
- PBANKA_0709000 (55148921): protein transport protein SEC61 subunit beta, putative [K09481]
- PBANKA_0306900 (55147992): Sec61-gamma subunit of protein translocation complex, putative [K07342]
- PBANKA_1302200 (55151362): translocation protein SEC62, putative [K12275]
- PBANKA_1417300 (55152204): translocation protein SEC63, putative [K09540]
- PBANKA_0210900 (55147864): dolichyl-diphosphooligosaccharide--protein glycosyltransferase subunit OST2, putative [K12668]
- PBANKA_0820500 (55149277): dolichyl-diphosphooligosaccharide--protein glycosyltransferase subunit WBP1, putative [K12670]
- PBANKA_0931400 (55149769): dolichyl-diphosphooligosaccharide--protein glycosyltransferase subunit STT3, putative [K07151; EC 2.4.99.18]
- PBANKA_1357200 (55151928): heat shock protein 110, putative [K09486]
- PBANKA_0818900 (55149260): endoplasmic reticulum chaperone BiP, putative [K09490; EC 5.6.1.10]
- PBANKA_1437300 (55152412): endoplasmin, putative [K09487]
- PBANKA_0718800 (55149019): small GTP-binding protein sar1, putative [K07953; EC 3.6.5.-]
- PBANKA_1445400 (55152493): protein transport protein SEC13 [K14004]
- PBANKA_0311000 (55148032): protein transport protein SEC31, putative [K14005]
- PBANKA_0708000 (55148912): protein transport protein SEC23, putative [K14006]
- PBANKA_1137200 (55150738): protein transport protein Sec24A, putative [K14007]
- PBANKA_0702800 (55148859): protein disulfide isomerase [K09580; EC 5.3.4.1]
- PBANKA_0914300 (55149597): protein disulfide isomerase related protein, putative [K09584; EC 5.3.4.1]
- PBANKA_0924300 (55149698): endoplasmic reticulum oxidoreductin, putative [K10950; EC 1.8.4.-]
- PBANKA_0516300 (55148468): DER1-like protein, putative [K13989]
- PBANKA_1331800 (55151664): derlin-1, putative [K13989]
- PBANKA_1222400 (55151074): ubiquitin regulatory protein, putative [K14012]
- PBANKA_1118600 (55150548): cell division cycle protein 48 homologue, putative [K13525]
- PBANKA_1107300 (55150435): nuclear protein localization protein 4, putative [K14015]
- PBANKA_0817500 (55149246): ubiquitin fusion degradation protein 1, putative [K14016]
- PBANKA_1024700 (55150182): ubiquitin fusion degradation protein 1, putative [K14016]
- PBANKA_1239600 (55151245): ubiquitin fusion degradation protein 1, putative [K14016]
- PBANKA_0711900 (55148950): heat shock protein 70 [K03283]
- PBANKA_0610900 (55148680): HSP40, subfamily A, putative [K09503]
- PBANKA_0911800 (55149572): DnaJ protein, putative [K09518]
- PBANKA_0805700 (55149125): heat shock protein 90, putative [K04079]
- PBANKA_1008000 (55150001): conserved protein, unknown function [K09562]
- PBANKA_0714300 (55148974): small heat shock protein HSP20 [K13993]
- PBANKA_1403000 (55152059): small heat shock protein, putative [K13993]
- PBANKA_1210100 (55150951): DNA repair protein RAD23, putative [K10839]
- PBANKA_0934200 (55149797): ubiquitin domain-containing protein DSK2, putative [K04523]
- PBANKA_0916400 (55149618): ubiquitin-like protein, putative [K04523]
- PBANKA_1441600 (55152455): ataxin-3, putative [K11863; EC 3.4.22.-]
- PBANKA_0212100 (55147876): eukaryotic translation initiation factor 2 subunit alpha [K03237]
- PBANKA_0821900 (55149291): ubiquitin-conjugating enzyme E2, putative [K10575; EC 2.3.2.23]
- PBANKA_1020900 (55150139): ERAD-associated E3 ubiquitin-protein ligase HRD1, putative [K10601; EC 2.3.2.27]
- PBANKA_0804900 (55149117): E3 ubiquitin-protein ligase, putative [K09561; EC 2.3.2.27]
- PBANKA_0602800 (55148598): ubiquitin-conjugating enzyme E2, putative [K06689; EC 2.3.2.23]
- PBANKA_0806200 (55149131): E3 ubiquitin-protein ligase RBX1, putative [K03868; EC 2.3.2.32]
- PBANKA_1426500 (55152300): cullin-1, putative [K03347]
- PBANKA_1142900 (55150794): suppressor of kinetochore protein 1, putative [K03094]

[Compounds on the reference map, across all species]
Calcium cation; (Glc)3 (GlcNAc)2 (Man)9 (Asn)1; (Glc)1 (GlcNAc)2 (Man)9 (Asn)1; (GlcNAc)2 (Man)9 (Asn)1; (GlcNAc)2 (Man)5 (Asn)1; (GlcNAc)2 (Man)8 (Asn)1

[Related pathways]
- N-Glycan biosynthesis; Proteasome; Protein export
